Organism: Nitrosarchaeum koreense MY1. Proteins placed by automatic annotation (unreviewed entries).

Member: 7-carboxy-7-deazaguanine synthase (EC 4.3.99.3). Genes: queE (MY1_1948, F9CUY8)
  6-carboxy-5,6,7,8-tetrahydropterin + H(+) = 7-carboxy-7-carbaguanine + NH4(+) [RHEA:27974]

Pathway: 7-cyano-7-deazaguanine biosynthesis (purine metabolism) in Nitrosarchaeum koreense MY1.
